Regulon: Aradu.NTQ7W targets
Species: Arachis duranensis
Database: PlantRegMap
Method: promoter motif matches that lie in conserved elements or pass the FunTFBS conservation filter

Targets with a functional binding site (FunTFBS) (36):
Aradu.5H5EP, Aradu.IA3CK, Aradu.S6N02, Aradu.CJJ6J, Aradu.C73IQ, Aradu.T337U, Aradu.U9IPR, Aradu.RY6HH, Aradu.GM5CI, Aradu.U7LA9, Aradu.JL6EF, Aradu.262RH, Aradu.Y43LN, Aradu.QX6TK, Aradu.UYR4V, Aradu.H926S, Aradu.QH2VI, Aradu.2X8FS, Aradu.QL2WJ, Aradu.942ZP, Aradu.D7XHL, Aradu.S2S1T, Aradu.E880U, Aradu.0M1UL, Aradu.BE7PX,
Aradu.6Z7EV, Aradu.24A4H, Aradu.FRY2U, Aradu.EI543, Aradu.42K79, Aradu.P8P9U, Aradu.X43CB, Aradu.3IM1W, Aradu.M11AR, Aradu.DLG8U, Aradu.S1FS5

Targets with a motif in a conserved element (188):
Aradu.29C65, Aradu.LWU2M, Aradu.DVL50, Aradu.718MJ, Aradu.07167, Aradu.MRA83, Aradu.04DG8, Aradu.NZ055, Aradu.X7Z8C, Aradu.PW4PJ, Aradu.6D9LS, Aradu.DUB0K, Aradu.ER2FJ, Aradu.CZA7U, Aradu.31VP0, Aradu.W3AUF, Aradu.C5WCI, Aradu.CSH6U, Aradu.H0TGX, Aradu.0XZ7N, Aradu.WF9M3, Aradu.N7M2I, Aradu.VVK9N, Aradu.R6KHS, Aradu.E6JAQ,
Aradu.JR9YC, Aradu.S9FVD, Aradu.R5E06, Aradu.M4U01, Aradu.B266P, Aradu.605LG, Aradu.ITC2N, Aradu.RHE82, Aradu.AM533, Aradu.UIM5T, Aradu.22UQS, Aradu.ZNP4S, Aradu.4H615, Aradu.BVL00, Aradu.0T57F, Aradu.FNZ6P, Aradu.L2J91, Aradu.PM2HU, Aradu.M75VS, Aradu.8NU6I, Aradu.1U4AG, Aradu.B5MSE, Aradu.FGI7L, Aradu.3X1DE, Aradu.5W7T2,
Aradu.1UD93, Aradu.B2N8Q, Aradu.EI8LI, Aradu.W2R37, Aradu.M5R0Y, Aradu.0EZ1S, Aradu.7FN1T, Aradu.N1SWE, Aradu.W2MG5, Aradu.0D47M, Aradu.PI64U, Aradu.U77H9, Aradu.FBK99, Aradu.I3YXT, Aradu.G4DCM, Aradu.A5LLA, Aradu.IV2GP, Aradu.4AK3M, Aradu.NC61W, Aradu.72WQ2, Aradu.54FG7, Aradu.35NHM, Aradu.VI60E, Aradu.IYJ7N, Aradu.FKH48,
Aradu.85JWF, Aradu.25NRX, Aradu.F5Y3A, Aradu.65BY0, Aradu.9SR9S, Aradu.72KXP, Aradu.YNP6V, Aradu.Z9SHM, Aradu.RW3HI, Aradu.T56NH, Aradu.II8BV, Aradu.NE0BE, Aradu.9G2S5, Aradu.QY456, Aradu.R5P9I, Aradu.HJ2Y0, Aradu.SF8G0, Aradu.G2YNI, Aradu.D1DD6, Aradu.WZ7A2, Aradu.718FG, Aradu.7NL8C, Aradu.XP6LZ, Aradu.3P3LL, Aradu.V8MJ9,
Aradu.UE7BN, Aradu.BW8X0, Aradu.M3LPX, Aradu.L1FHQ, Aradu.XHL8Q, Aradu.L8X3X, Aradu.C61GI, Aradu.8W1TJ, Aradu.7ZU9R, Aradu.A3YT5, Aradu.V638G, Aradu.WD2CN, Aradu.02CQ3, Aradu.L6S7Y, Aradu.FY8WC, Aradu.2DL3C, Aradu.L9FEE, Aradu.VJR7N, Aradu.SU69Q, Aradu.54C3S, Aradu.PN9TC, Aradu.E74TU, Aradu.BY3LD, Aradu.DU63T, Aradu.8361A,
Aradu.Z0T7N, Aradu.JF3DE, Aradu.Y8X8A, Aradu.JIY90, Aradu.B1YSZ, Aradu.U5F9L, Aradu.NQN34, Aradu.LCM2D, Aradu.L75IP, Aradu.V71C6, Aradu.DF4AE, Aradu.T78JL, Aradu.9MN88, Aradu.1L0RP, Aradu.208PX, Aradu.70C45, Aradu.ER2GU, Aradu.IU0EI, Aradu.QTQ5I, Aradu.F7882, Aradu.C6I2X, Aradu.D9BGT, Aradu.76GUN, Aradu.22C3R, Aradu.52BXA,
Aradu.FME4V, Aradu.W3FDR, Aradu.79D2Y, Aradu.YA6PI, Aradu.00Z8E, Aradu.S6ZR1, Aradu.XZ2EW, Aradu.IWT7W, Aradu.RY508, Aradu.1ZB11, Aradu.H7IC3, Aradu.IN2W2, Aradu.DN4RU, Aradu.X3XEZ, Aradu.AW0PQ, Aradu.6I571, Aradu.4XP3R, Aradu.3K1BX, Aradu.X4QG0, Aradu.7Y1E8, Aradu.59L0J, Aradu.IGS6P, Aradu.GF2Y3, Aradu.54J14, Aradu.PEP5T,
Aradu.W51SD, Aradu.IN8R6, Aradu.FSK9A, Aradu.LE8N2, Aradu.MR4N1, Aradu.Z0Z8T, Aradu.UYK4J, Aradu.75NXA, Aradu.DH828, Aradu.6FB0H, Aradu.X18GD, Aradu.D7A0B, Aradu.9Y73E
